Organism: Anthoceros agrestis
Source: MapMan bin assignment (PLAZA 5.0)

SYP5-group component (2):
AagrBONN_evm.TU.Sc2ySwM_368.741, AagrBONN_evm.TU.Sc2ySwM_117.44

SYP6-group component (2):
AagrBONN_evm.TU.Sc2ySwM_228.4577, AagrBONN_evm.TU.Sc2ySwM_344.813

SYP7-group component (1):
AagrBONN_evm.TU.Sc2ySwM_362.2842

Bs14-group component (4):
AagrBONN_evm.TU.Sc2ySwM_228.2385, AagrBONN_evm.TU.Sc2ySwM_117.1036, AagrBONN_evm.TU.Sc2ySwM_228.821, AagrBONN_evm.TU.Sc2ySwM_228.2961

SFT12-group component (2):
AagrBONN_evm.TU.Sc2ySwM_228.2961, AagrBONN_evm.TU.Sc2ySwM_228.2385

MapMan bin: Vesicle trafficking > post-Golgi trafficking > target membrane fusion > membrane fusion complexes > Qc-type SNARE components
Identifier: 22.3.5.1.4
Parent bin: Vesicle trafficking > post-Golgi trafficking > target membrane fusion > membrane fusion complexes
Child terms with annotated genes: Vesicle trafficking > post-Golgi trafficking > target membrane fusion > membrane fusion complexes > Qc-type SNARE components > SYP5-group component (2); Vesicle trafficking > post-Golgi trafficking > target membrane fusion > membrane fusion complexes > Qc-type SNARE components > SYP6-group component (2); Vesicle trafficking > post-Golgi trafficking > target membrane fusion > membrane fusion complexes > Qc-type SNARE components > SYP7-group component (1); Vesicle trafficking > post-Golgi trafficking > target membrane fusion > membrane fusion complexes > Qc-type SNARE components > Bs14-group component (4); Vesicle trafficking > post-Golgi trafficking > target membrane fusion > membrane fusion complexes > Qc-type SNARE components > SFT12-group component (2)
